Tricarboxylic acid cycle in Pseudoduganella ginsengisoli

Class: Carbohydrate metabolism. Proteins placed by automatic annotation (unreviewed entries).

Sub-pathway: isocitrate from oxaloacetate
Step 1 of 2: citrate synthase (unknown stereospecificity) (EC 2.3.3.16); citrate (Si)-synthase (EC 2.3.3.1). Genes: GM668_25050 (A0A6L6Q639)
  oxaloacetate + acetyl-CoA + H2O = citrate + CoA + H(+) [RHEA:16845]
Step 1 of 2: citrate synthase (unknown stereospecificity) (EC 2.3.3.16); citrate (Si)-synthase (EC 2.3.3.1); 2-methylcitrate synthase (EC 2.3.3.5). Genes: prpC (GM668_27145, A0A6L6Q9A6)
  oxaloacetate + acetyl-CoA + H2O = citrate + CoA + H(+) [RHEA:16845]
  propanoyl-CoA + oxaloacetate + H2O = (2S,3S)-2-methylcitrate + CoA + H(+) [RHEA:23780]
Step 2 of 2: aconitate hydratase (EC 4.2.1.3); 2-methylisocitrate dehydratase (EC 4.2.1.99). Genes: acnA (GM668_25000, A0A6L6Q629), GM668_24255 (A0A6L6Q6W4)
  citrate = D-threo-isocitrate [RHEA:10336]
  (2S,3R)-3-hydroxybutane-1,2,3-tricarboxylate = 2-methyl-cis-aconitate + H2O [RHEA:17941]

Sub-pathway: succinate from succinyl-CoA (ligase route)
Step 1 of 1: succinate--CoA ligase (ADP-forming) (EC 6.2.1.5); succinate--CoA ligase (GDP-forming) (EC 6.2.1.4). Genes: sucC (GM668_03545, A0A6L6PUK4), sucD (GM668_03540, A0A6L6PV99)
  succinate + ATP + CoA = succinyl-CoA + ADP + phosphate [RHEA:17661]
  GTP + succinate + CoA = succinyl-CoA + GDP + phosphate [RHEA:22120]

Sub-pathway: fumarate from succinate (eukaryal route)
Step 1 of 1: succinate dehydrogenase (EC 1.3.5.1). Genes: GM668_25035 (A0A6L6Q6Q3)
  a quinone + succinate = fumarate + a quinol [RHEA:40523]

Sub-pathway: (S)-malate from fumarate
Step 1 of 1: fumarate hydratase (EC 4.2.1.2). Genes: fumC (GM668_18990, A0A6L6Q4E8)
  (S)-malate = fumarate + H2O [RHEA:12460]

Not placed at a step:
Other members. Genes: sdhD (GM668_25030, A0A6L6Q7B7)
